A KEGG organism pathway
Organism: Nocardiopsis akebiae (Prokaryotes > Bacteria > Actinomycetota > Nocardiopsis)
Genes are placed on KEGG's reference pathway by orthology. The organism may not use every step.

Reactions:
  Daidzin => Daidzein. Daidzin + H2O <=> Daidzein + beta-D-Glucose (R13051, EC 3.2.1.21). Catalysed by beta-glucosidase: KGD83_20445, KGD83_27390; beta-glucosidase: KGD83_21565, KGD83_09490, KGD83_12985.
  Genistin => Genistein. Genistin + H2O <=> Genistein + beta-D-Glucose (R13052, EC 3.2.1.21). Catalysed by beta-glucosidase: KGD83_20445, KGD83_27390; beta-glucosidase: KGD83_21565, KGD83_09490, KGD83_12985.
  Isoquercitrin => Quercetin. Isoquercitrin + H2O <=> Quercetin + beta-D-Glucose (R13065, EC 3.2.1.21). Catalysed by beta-glucosidase: KGD83_20445, KGD83_27390; beta-glucosidase: KGD83_21565, KGD83_09490, KGD83_12985.
  Naringenin 7-O-beta-D-glucoside => Naringenin. Naringenin 7-O-beta-D-glucoside + H2O <=> Naringenin + beta-D-Glucose (R13081, EC 3.2.1.21). Catalysed by beta-glucosidase: KGD83_20445, KGD83_27390; beta-glucosidase: KGD83_21565, KGD83_09490, KGD83_12985.

Name of this pathway: Degradation of flavonoids - Nocardiopsis akebiae
KEGG pathway nake00946
Class: Metabolism > Biosynthesis of other secondary metabolites
